KBase model GCF_000023725.1: Cofactor and Prosthetic Group Biosynthesis
Organism: Flavobacteriaceae bacterium 3519-10
3 reactions and 1 gene.
The model file names no subsystems; reactions are grouped by the subsystem or pathway that their identifiers have in BiGG, VMH, KEGG or MetaCyc, so a group may be only a fragment of its pathway.

1. thiazole phosphate synthesis
   ATP + L-Tyrosine + L-Cysteine + 1-deoxy-D-xylulose5-phosphate -> H2O + CO2 + PPi + AMP + L-Alanine + 2 H+ + 4-Methyl-5--2-phosphoethyl-thiazole + 4-Hydroxy-benzylalcohol  (cytosol)
   Genes: FIC_RS03795

2. S-adenosylmethione:2-demethylmenaquinone methyltransferase
   S-Adenosyl-L-methionine + 2-Demethylmenaquinone 8 -> S-Adenosyl-homocysteine + H+ + Menaquinone 8  (cytosol)

3. 4-amino-2-methyl-5-phosphomethylpyrimidine synthetase
   H2O + NAD + AIR -> NADH + 2 Formate + 4 H+ + 4-Amino-5-phosphomethyl-2-methylpyrimidine  (cytosol)